MapMan bin: Multi-process regulation > phosphatidylinositol and inositol phosphate system > biosynthesis > phosphatidylinositol synthase (PIS)
Species: Lonicera japonica
Database: MapMan bin assignment (PLAZA 5.0)
Identifier: 27.5.1.1
Parent bin: Multi-process regulation > phosphatidylinositol and inositol phosphate system > biosynthesis

Genes assigned to this bin (1):
- Lj5C178T13
